Pentose and glucuronate interconversion in Paraprevotella clara YIT 11840

Class: Carbohydrate metabolism. Proteins placed by automatic annotation (unreviewed entries).

Member: tagaturonate reductase (EC 1.1.1.58). Genes: uxaB (HMPREF9441_03587, G5SW15)
  D-altronate + NAD(+) = keto-D-tagaturonate + NADH + H(+) [RHEA:17813]
Member: mannonate dehydratase (EC 4.2.1.8). Genes: uxuA (HMPREF9441_01803, G5SR13)
  D-mannonate = 2-dehydro-3-deoxy-D-gluconate + H2O [RHEA:20097]
Member: glucuronate isomerase (EC 5.3.1.12). Genes: uxaC (HMPREF9441_01804, G5SR14)
  aldehydo-D-galacturonate = keto-D-tagaturonate [RHEA:27702]
  D-glucuronate = D-fructuronate [RHEA:13049]
